# Methane metabolism - Pseudalkalibacillus nanhaiensis
KEGG pathway pnh00680
Organism: Pseudalkalibacillus nanhaiensis (Prokaryotes > Bacteria > Bacilli > Pseudalkalibacillus)
The steps and any description are KEGG's general ones. This genome's genes are matched to them by orthology.
Only part of this genome's gene assignments is listed here.
Class: Metabolism > Energy metabolism

Methane is metabolized principally by methanotrophs and methanogens in the global carbon cycle. Methanotrophs consume methane as the only source of carbon, while methanogens produce methane as a metabolic byproduct. Methylotrophs, which are microorganisms that can obtain energy for growth by oxidizing one-carbon compounds, such as methanol and methane, are situated between methanotrophs and methanogens. Methanogens can obtain energy for growth by converting a limited number of substrates to methane under anaerobic conditions. Three types of methanogenic pathways are known: CO2 to methane, methanol to methane, and acetate to methane. Methanogens use 2-mercaptoethanesulfonate (CoM; coenzyme M) as the terminal methyl carrier in methanogenesis and have four enzymes for CoM biosynthesis. Coenzyme B-Coenzyme M heterodisulfide reductase (Hdr), requiring for the final reaction steps of methanogenic pathway, is divided into two types: cytoplasmic HdrABC in most methanogens and membrane-bound HdrED in Methanosarcina species. In methanotrophs and methyltrophs methane is oxidized to form formaldehyde, which is at the diverging point for further oxidation to CO2 for energy source and assimilation for biosynthesis. There are three pathways that convert formaldehyde to C2 or C3 compounds: serine pathway, ribulose monophosphate pathway, and xylulose monophosphate pathway. The first two pathways are found in prokaryotes and the third is found in yeast. As a special case of methylotrophs, various amines can be used as carbon sources in trimethylamine metabolism.

## Serine biosynthesis, glycerate-3P => serine (module M00020, partly present)
(1) 3-Phospho-D-glycerate => 3-Phosphonooxypyruvate. 3-Phospho-D-glycerate + NAD+ <=> 3-Phosphonooxypyruvate + NADH + H+ (R01513, EC 1.1.1.95). Catalysed by D-3-phosphoglycerate dehydrogenase / 2-oxoglutarate reductase: serA (V1497_11030).
(2) 3-Phosphonooxypyruvate => O-Phospho-L-serine. O-Phospho-L-serine + 2-Oxoglutarate <=> 3-Phosphonooxypyruvate + L-Glutamate (R04173, EC 2.6.1.52). Catalysed by phosphoserine aminotransferase: serC (V1497_03550).
(3) O-Phospho-L-serine => L-Serine. Reaction R00582.

## Formaldehyde assimilation, ribulose monophosphate pathway (module M00345, partly present)
(1) D-Ribulose 5-phosphate + Formaldehyde => D-arabino-Hex-3-ulose 6-phosphate. Reaction R05338.
(2) D-arabino-Hex-3-ulose 6-phosphate => D-Fructose 6-phosphate. Reaction R05339.
(3) D-Fructose 6-phosphate => D-Fructose 1,6-bisphosphate. ATP + D-Fructose 6-phosphate <=> ADP + D-Fructose 1,6-bisphosphate (R00756, EC 2.7.1.11). Catalysed by 6-phosphofructokinase 1: pfkA (V1497_13895).
(4) D-Fructose 1,6-bisphosphate <=> D-Glyceraldehyde 3-phosphate. D-Fructose 1,6-bisphosphate <=> Glycerone phosphate + D-Glyceraldehyde 3-phosphate (R01068, EC 4.1.2.13). Catalysed by fructose-bisphosphate aldolase, class II: fba (V1497_17810).

## Further reactions
- Glycine => L-Serine. 5,10-Methylenetetrahydrofolate + Glycine + H2O <=> Tetrahydrofolate + L-Serine (R00945, EC 2.1.2.1). Catalysed by glycine hydroxymethyltransferase: glyA (V1497_17710).
- 2-Phospho-D-glycerate <=> Phosphoenolpyruvate. 2-Phospho-D-glycerate <=> Phosphoenolpyruvate + H2O (R00658, EC 4.2.1.11). Catalysed by enolase 1/2/3: eno (V1497_16220).
- Oxaloacetate => (S)-Malate. (S)-Malate + NAD+ <=> Oxaloacetate + NADH + H+ (R00342, EC 1.1.1.37). Catalysed by malate dehydrogenase: mdh (V1497_05680), mdh (V1497_13860).
- Acetate <=> Acetyl phosphate. ATP + Acetate <=> ADP + Acetyl phosphate (R00315, EC 2.7.2.1). Catalysed by acetate kinase: V1497_13995.
- Acetyl phosphate <=> Acetyl-CoA. Acetyl-CoA + Orthophosphate <=> CoA + Acetyl phosphate (R00230, EC 2.3.1.8). Catalysed by phosphate acetyltransferase: pta (V1497_17970).
- Acetate <=> Acetyl-CoA. ATP + Acetate + CoA <=> AMP + Diphosphate + Acetyl-CoA (R00235, EC 6.2.1.1). Catalysed by acetyl-CoA synthetase: mbcS (V1497_14040), acsA (V1497_14115).
- (2R)-3-Sulfolactate => 3-Sulfopyruvate. (2R)-3-Sulfolactate + NAD+ <=> 3-Sulfopyruvate + NADH + H+ (R07136, EC 1.1.1.37). Catalysed by malate dehydrogenase: mdh.
- D-Fructose 1,6-bisphosphate => D-Fructose 6-phosphate. D-Fructose 1,6-bisphosphate + H2O <=> D-Fructose 6-phosphate + Orthophosphate (R00762, EC 3.1.3.11). Catalysed by fructose-1,6-bisphosphatase II: glpX (V1497_15305), glpX (V1497_17795).
- L-Serine => 5,10-Methylenetetrahydromethanopterin. L-Serine + 5,6,7,8-Tetrahydromethanopterin <=> 5,10-Methylenetetrahydromethanopterin + Glycine + H2O (R09099, EC 2.1.2.1). Catalysed by glycine hydroxymethyltransferase: glyA.
- 2-Phospho-D-glycerate <=> 3-Phospho-D-glycerate (R01518, EC 5.4.2.12). Catalysed by 2,3-bisphosphoglycerate-independent phosphoglycerate mutase: gpmI (V1497_16225).
